Organism: Populus alba x Populus glandulosa

Ligands in cell-cell communication lists:
- Pag.A01G004303.4.v3.1: listed by PlantPhoneDB; from orthologs
- Pag.A08G001259.1.v3.1: listed by PlantPhoneDB; from orthologs
- Pag.A10G001064.8.v3.1: listed by PlantPhoneDB; from orthologs
- Pag.A14G000361.1.v3.1: listed by PlantPhoneDB; from orthologs
- Pag.A15G000656.1.v3.1: listed by PlantPhoneDB; from orthologs
- Pag.A15G000968.1.v3.1: listed by PlantPhoneDB; from orthologs
- Pag.A15G000968.2.v3.1: listed by PlantPhoneDB; from orthologs
- Pag.B01G004059.4.v3.1: listed by PlantPhoneDB; from orthologs
- Pag.B03G000617.1.v3.1: listed by PlantPhoneDB; from orthologs
- Pag.B06G001229.1.v3.1: listed by PlantPhoneDB; from orthologs
- Pag.B06G001229.2.v3.1: listed by PlantPhoneDB; from orthologs
- Pag.B06G001229.3.v3.1: listed by PlantPhoneDB; from orthologs
- Pag.B06G001229.5.v3.1: listed by PlantPhoneDB; from orthologs
- Pag.B08G001187.1.v3.1: listed by PlantPhoneDB; from orthologs
- Pag.B08G001187.2.v3.1: listed by PlantPhoneDB; from orthologs
- Pag.B10G000795.16.v3.1: listed by PlantPhoneDB; from orthologs
- Pag.B10G000795.4.v3.1: listed by PlantPhoneDB; from orthologs
- Pag.B12G001031.1.v3.1: listed by PlantPhoneDB; from orthologs
- Pag.B15G000673.1.v3.1: listed by PlantPhoneDB; from orthologs
- Pag.B15G000986.2.v3.1: listed by PlantPhoneDB; from orthologs

Receptor: Pag.B14G000541.8.v3.1